Organism: Citrobacter arsenatis. Proteins placed by automatic annotation (unreviewed entries).

Member: enoyl-CoA hydratase (EC 4.2.1.17); 3-hydroxyacyl-CoA dehydrogenase (EC 1.1.1.35); 3-hydroxybutyryl-CoA epimerase (EC 5.1.2.3). Genes: fadJ (E1B03_18660, A0A4P6WN06)
  a (3S)-3-hydroxyacyl-CoA = a (2E)-enoyl-CoA + H2O [RHEA:16105]
  a (3S)-3-hydroxyacyl-CoA + NAD(+) = a 3-oxoacyl-CoA + NADH + H(+) [RHEA:22432]
  a 4-saturated-(3S)-3-hydroxyacyl-CoA = a (3E)-enoyl-CoA + H2O [RHEA:20724]
  (3S)-3-hydroxybutanoyl-CoA = (3R)-3-hydroxybutanoyl-CoA [RHEA:21760]
Member: enoyl-CoA hydratase (EC 4.2.1.17); 3-hydroxyacyl-CoA dehydrogenase (EC 1.1.1.35); 3-hydroxybutyryl-CoA epimerase (EC 5.1.2.3); Delta(3)-Delta(2)-enoyl-CoA isomerase (EC 5.3.3.8). Genes: fadB (E1B03_01595, A0A4P6WJG3)
  a (3S)-3-hydroxyacyl-CoA = a (2E)-enoyl-CoA + H2O [RHEA:16105]
  a (3S)-3-hydroxyacyl-CoA + NAD(+) = a 3-oxoacyl-CoA + NADH + H(+) [RHEA:22432]
  a 4-saturated-(3S)-3-hydroxyacyl-CoA = a (3E)-enoyl-CoA + H2O [RHEA:20724]
  (3S)-3-hydroxybutanoyl-CoA = (3R)-3-hydroxybutanoyl-CoA [RHEA:21760]
  a (3E)-enoyl-CoA = a 4-saturated (2E)-enoyl-CoA [RHEA:45228]
  a (3Z)-enoyl-CoA = a 4-saturated (2E)-enoyl-CoA [RHEA:45900]
Member: long-chain-acyl-CoA dehydrogenase (EC 1.3.8.8); medium-chain acyl-CoA dehydrogenase (EC 1.3.8.7). Genes: E1B03_05655 (A0A4P6WFY9)
  a long-chain 2,3-saturated fatty acyl-CoA + oxidized [electron-transfer flavoprotein] + H(+) = a long-chain (2E)-enoyl-CoA + reduced [electron-transfer flavoprotein] [RHEA:17721]
  a medium-chain 2,3-saturated fatty acyl-CoA + oxidized [electron-transfer flavoprotein] + H(+) = a medium-chain (2E)-enoyl-CoA + reduced [electron-transfer flavoprotein] [RHEA:14477]
Member: acetyl-CoA C-acyltransferase (EC 2.3.1.16). Genes: fadI (E1B03_18665, A0A4P6WTL9), fadA (E1B03_01590, A0A4V1A9K8)
  an acyl-CoA + acetyl-CoA = a 3-oxoacyl-CoA + CoA [RHEA:21564]

Pathway: fatty acid beta-oxidation (lipid metabolism) in Citrobacter arsenatis.
